Osmoregulated periplasmic glucan (OPG) biosynthesis in Rhodomicrobium udaipurense

Class: Glycan metabolism. Proteins placed by automatic annotation (unreviewed entries).

Other members. Genes: JDN41_02480 (A0A8I1G8C0), JDN41_04915 (A0A8I1GBS9), JDN41_13990 (A0A8I1KIF3), JDN41_13995 (A0A8I1KKV7)
